Ubr4
Organism: Rattus norvegicus (translated from human by orthology)
Identifier: F1LQI5

Regulation collected from pathway and interaction resources:
- Signalling regulators without a cited paper, each acts on Ubr4: Mtor [PhosphoSite, iPTMnet]
- A0A0G2JSI8 regulates transcription of Ubr4 [HTRIdb; PMID 20610535]
- A6JNT8 regulates transcription of Ubr4 [PAZAR; PMID 19505939]
- Ets1 regulates transcription of Ubr4 [PAZAR, ReMap, DoRothEA confidence B; PMID 20019798]
- Tal1 regulates transcription of Ubr4 [PAZAR, ReMap, DoRothEA confidence B; PMID 21795385]
- Binding partners, no direction known: Ube2a [HINT, Lit-BM-17, SPIKE; PMID 38182926, 19549727, 25582440]; Ube2b [Lit-BM-17, SPIKE; PMID 19549727, 25582440]